Gut microbiome atlas model msp_0756: Thiamine metabolism
Organism: unclassified Blautia (metagenomic species pangenome msp_0756)
9 reactions.
The model file names no subsystems; reactions are grouped by the subsystem or pathway that their identifiers have in BiGG, VMH, KEGG or MetaCyc, so a group may be only a fragment of its pathway.

- ATP + Toxopyrimidine -> ADP + 4-Amino-5-phosphomethyl-2-methylpyrimidine in the cytosol. ATP:4-amino-5-hydroxymethyl-2-methylpyrimidine 5-phosphotransferase (EC 2.7.1.49), no gene assigned.
- ATP + 4-Amino-5-phosphomethyl-2-methylpyrimidine <-> ADP + 4-Amino-2-methyl-5-diphosphomethylpyrimidine in the cytosol. ATP:4-amino-2-methyl-5-phosphomethylpyrimidine phosphotransferase (EC 2.7.4.7), no gene assigned.
- H+ + 4-Methyl-5--2-phosphoethyl-thiazole + 4-Amino-2-methyl-5-diphosphomethylpyrimidine <-> PPi + Thiamine phosphate in the cytosol. 2-Methyl-4-amino-5-hydroxymethylpyrimidine-diphosphate:4-methyl-5- (EC 2.5.1.3), no gene assigned.
- H2O + Thiamine phosphate -> Phosphate + H+ + Thiamin in the cytosol. thiamin phosphatase, extracellular (EC 3.1.3.-, 3.1.3.2), no gene assigned.
- ATP + Thiamin -> AMP + TPP in the cytosol. ATP:thiamin pyrophosphotransferase (EC 2.7.6.2), no gene assigned.
- H2O + TPP -> Phosphate + H+ + Thiamine phosphate in the cytosol. Thiamin diphosphate phosphohydrolase (EC 3.6.1.15), no gene assigned.
- ATP + TPP <-> ADP + Thiamin triphosphate in the cytosol. ATP:thiamin pyrophosphotransferase (EC 2.7.4.15, 2.7.6.2), no gene assigned.
- Pyruvate + H+ + Glyceraldehyde3-phosphate -> CO2 + 1-deoxy-D-xylulose5-phosphate in the cytosol. 1-Deoxy-D-xylulose-5-phosphate pyruvate-lyase (carboxylating) (EC 2.2.1.7), no gene assigned.
- L-Cysteine + C15811 <-> L-Alanine + C15812 in the cytosol. L-cysteine:[ThiI] sulfurtransferase (EC 2.8.1.7), no gene assigned.